Triacylglycerol biosynthesis in Virgisporangium ochraceum

Class: Glycerolipid metabolism. Proteins placed by automatic annotation (unreviewed entries).

Member: diacylglycerol O-acyltransferase (EC 2.3.1.20). Genes: Voc01_066360 (A0A8J3ZWM3)
  an acyl-CoA + a 1,2-diacyl-sn-glycerol = a triacyl-sn-glycerol + CoA [RHEA:10868]
